Nicotinate and nicotinamide metabolism - Flavobacterium davisii
KEGG pathway fdv00760
Organism: Flavobacterium davisii (Prokaryotes > Bacteria > Bacteroidota > Flavobacterium)
The steps and any description are KEGG's general ones. This genome's genes are matched to them by orthology.
Only part of this genome's gene assignments is listed here.
Class: Metabolism > Metabolism of cofactors and vitamins

## NAD biosynthesis, aspartate => quinolinate => NAD (module M00115, partly present)
(1) L-Aspartate => Iminoaspartate. L-Aspartate + Oxygen <=> Iminoaspartate + Hydrogen peroxide (R00481, EC 1.4.3.16). Catalysed by L-aspartate oxidase: nadB (JJC05_03205).
(2) Iminoaspartate => Quinolinate. Quinolinate + 2 H2O + Orthophosphate <=> Iminoaspartate + Glycerone phosphate (R04292, EC 2.5.1.72). Catalysed by quinolinate synthase: nadA (JJC05_03200).
(3) Quinolinate => Nicotinate D-ribonucleotide. Reaction R03348.
(4) Nicotinate D-ribonucleotide <=> Deamino-NAD+. ATP + Nicotinate D-ribonucleotide <=> Diphosphate + Deamino-NAD+ (R03005, EC 2.7.7.18). Catalysed by nicotinate-nucleotide adenylyltransferase: JJC05_09835.
(5) Deamino-NAD+ => NAD+. ATP + Deamino-NAD+ + Ammonia <=> AMP + Diphosphate + NAD+ (R00189, EC 6.3.1.5). Catalysed by NAD+ synthase: nadE (JJC05_05845).

## Further reactions
- Nicotinamide D-ribonucleotide <=> NAD+. ATP + Nicotinamide D-ribonucleotide <=> Diphosphate + NAD+ (R00137, EC 2.7.7.18). Catalysed by nicotinate-nucleotide adenylyltransferase: JJC05_09835.
